Flavin biosynthesis

Organism: Oryza meridionalis
Source: Plant Reactome R-OME-1119379; GO: FAD biosynthetic process (GO:0006747)

Inferred computationally, by protein orthology, from the curated rice pathway; names of forms and residue numbers follow that pathway's proteins.

Part of: Cofactor biosyntheses

Steps in order:

1. GTP cyclohydrolase II
Equation: 3 H2O + GTP => 2,5-diamino-6-(ribosylamino)-4-(3H)-pyrimidinone 5'-phosphate + PPi + HCOOH
Compartment: cytosol
Enzyme or catalyst: GTP cyclohydrolase II, GTP cyclohydrolase II activity (EC 3.5.4.25)
Where:
  2,5-diamino-6-(ribosylamino)-4-(3H)-pyrimidinone 5'-phosphate = 2,5-diamino-4-hydroxy-6-(5-phosphoribosylamino)pyrimidine
  HCOOH = formate
  GTP cyclohydrolase II = any of OMERI02G20990, OMERI05G16820
Next: step 2

2. diaminohydroxyphosphoribosylaminopyrimidine deaminase
Equation: 2,5-diamino-6-(ribosylamino)-4-(3H)-pyrimidinone 5'-phosphate + H2O => 5-amino-6-(5'-phosphoribosylamino)uracil + NH3
Compartment: cytosol
Enzyme or catalyst: OMERI03G01200, diaminohydroxyphosphoribosylaminopyrimidine deaminase activity (EC 3.5.4.26)
Where:
  5-amino-6-(5'-phosphoribosylamino)uracil = 5-amino-6-(5-phospho-beta-D-ribosylamino)uracil
Next: step 3

3. 5-amino-6-(5-phosphoribosylamino)uracil reductase
Equation: 5-amino-6-(5'-phosphoribosylamino)uracil + NADPH + H+ => 5-amino-6-(5'-phosphoribitylamino)uracil + NADP+
Compartment: cytosol
Enzyme or catalyst: OMERI03G01200, 5-amino-6-(5-phosphoribosylamino)uracil reductase activity (EC 1.1.1.193)
Where:
  5-amino-6-(5'-phosphoribitylamino)uracil = 5-amino-6-(5-phospho-D-ribitylamino)uracil

4. riboflavin synthase
Equation: 6,7-dimethyl-8-(1-D-ribityl)lumazine => 5-amino-6-ribitylamino-2,4(1H,3H)-pyrimidinedione + RIB
Compartment: cytosol
Enzyme or catalyst: OMERI04G14720, riboflavin synthase activity (EC 2.5.1.9)
Where:
  5-amino-6-ribitylamino-2,4(1H,3H)-pyrimidinedione = 5-amino-6-(D-ribitylamino)uracil
  RIB = riboflavin(1-)
Next: step 5

5. riboflavin kinase
Equation: RIB + ATP => FMN + ADP
Compartment: cytosol
Enzyme or catalyst: riboflavin kinase, riboflavin kinase activity (EC 2.7.1.26)
Where:
  riboflavin kinase = any of OMERI10G09470, OMERI03G34900
Next: step 6

6. FAD synthetase
Equation: FMN + ATP => FAD + PPi
Compartment: cytosol
Enzyme or catalyst: OMERI03G34900, FMN adenylyltransferase activity (EC 2.7.7.2)

Members (6): OMERI02G20990, OMERI03G01200, OMERI03G34900, OMERI04G14720, OMERI05G16820, OMERI10G09470